Organism: Clostridium homopropionicum DSM 5847. Proteins placed by automatic annotation (unreviewed entries).

Sub-pathway: sirohydrochlorin from precorrin-2
Step 1 of 1: precorrin-2 dehydrogenase (EC 1.3.1.76). Genes: cysG (CLHOM_08390, A0A0L6ZCN0)
  precorrin-2 + NAD(+) = sirohydrochlorin + NADH + 2 H(+) [RHEA:15613]

Pathway: siroheme biosynthesis (porphyrin-containing compound metabolism) in Clostridium homopropionicum DSM 5847.
